Organism: Fusobacterium necrogenes. Proteins placed by automatic annotation (unreviewed entries).

Sub-pathway: acetyl-CoA from acetate
Step 1 of 2: acetate kinase (EC 2.7.2.1). Genes: ackA (NCTC10723_00553, A0A377GW95)
  acetate + ATP = acetyl phosphate + ADP [RHEA:11352]

Pathway: acetyl-CoA biosynthesis (metabolic intermediate biosynthesis) in Fusobacterium necrogenes.
